CTP biosynthesis via de novo pathway in Aotus nancymaae

Class: Pyrimidine metabolism. Proteins placed by automatic annotation (unreviewed entries).

Sub-pathway: CTP from UDP
Step 2 of 2: CTP synthase (glutamine hydrolyzing) (EC 6.3.4.2). Genes: ENSANAG00000026697.1 (A0A2K5D9N6), CTPS1 (A0A2K5E503), ENSANAG00000037349.1 (A0A2K5F3C3)
  UTP + L-glutamine + ATP + H2O = CTP + L-glutamate + ADP + phosphate + 2 H(+) [RHEA:26426]
